Organism: Vescimonas coprocola. Proteins placed by automatic annotation (unreviewed entries).

Member: formate--tetrahydrofolate ligase (EC 6.3.4.3). Genes: fhs (MM50RIKEN_05750, A0A810Q3L7)
  (6S)-5,6,7,8-tetrahydrofolate + formate + ATP = (6R)-10-formyltetrahydrofolate + ADP + phosphate [RHEA:20221]
Member: methylenetetrahydrofolate dehydrogenase (NADP(+)) (EC 1.5.1.5); methenyltetrahydrofolate cyclohydrolase (EC 3.5.4.9). Genes: folD (MM50RIKEN_05760, A0A810Q893)
  (6R)-5,10-methylene-5,6,7,8-tetrahydrofolate + NADP(+) = (6R)-5,10-methenyltetrahydrofolate + NADPH [RHEA:22812]
  (6R)-5,10-methenyltetrahydrofolate + H2O = (6R)-10-formyltetrahydrofolate + H(+) [RHEA:23700]

Pathway: tetrahydrofolate interconversion (one-carbon metabolism) in Vescimonas coprocola.
